EMBL GEMs Aequorivita capsosiphonis DSM 23843: Glutamate metabolism
Organism: Aequorivita capsosiphonis DSM 23843
6 reactions and 8 genes.
The model file names no subsystems; reactions are grouped by the subsystem or pathway that their identifiers have in BiGG, VMH, KEGG or MetaCyc, so a group may be only a fragment of its pathway.

1. Glutaminase, EC 6.3.5.5
   L-Glutamine + H2O -> L-Glutamate + Ammonium  (periplasm)
   Genes: WP_026450903.1

2. Glutamine synthetase, EC 6.3.1.2
   ATP + L-Glutamate + Ammonium -> ADP + L-Glutamine + H+ + Phosphate  (cytosol)
   Genes: WP_026450631.1

3. Glutaminase, EC 6.3.5.5
   L-Glutamine + H2O -> L-Glutamate + Ammonium  (cytosol)
   Genes: WP_026450025.1 or WP_026450142.1 or WP_026451310.1

4. Glutamate Decarboxylase, EC 4.1.1.15
   L-Glutamate + H+ -> 4-Aminobutanoate + CO2  (cytosol)
   Genes: WP_026451397.1

5. Glutamate dehydrogenase  NAD, EC 1.4.1.4
   L-Glutamate + H2O + NAD+ -> 2-Oxoglutarate + H+ + NADH + Ammonium  (cytosol)
   Genes: WP_026450971.1

6. Glutamate dehydrogenase (NADP), EC 1.4.1.4
   L-Glutamate + H2O + NADP+ <-> 2-Oxoglutarate + H+ + NADPH + Ammonium  (cytosol)
   Genes: WP_026450292.1